cyclooxygenase mediated pathway of arachidonic acid metabolism
Pan paniscus, Rat Genome Database Pathway Ontology annotations

The cyclooxygenase pathway is one of the three major routes of arachidonic acid oxygenation.

Identifier: PW:0000461
Parent terms: is a arachidonic acid metabolic pathway
Child terms with annotated genes: prostaglandin metabolic pathway (10)
Evidence codes: ISO sequence orthology

Genes annotated directly (6):
- VIM (vimentin): ISO PMID:18761105
- PLA2G4A (phospholipase A2 group IVA): ISO PMID:18761105
- ANXA1 (annexin A1): ISO PMID:18761105
- MKNK1 (MAPK interacting serine/threonine kinase 1): ISO PMID:18761105
- PTGS1 (prostaglandin-endoperoxide synthase 1): ISO PMID:22679221
- PTGS2 (prostaglandin-endoperoxide synthase 2): ISO PMID:22679221

Further genes annotated to more specific terms (10):
AKR1A1, AKR1B1, AKR1C3, CBR1, HPGDS, PRXL2B, PTGDS, PTGES, PTGES2, PTGES3
